Lyases: carbon-sulfur lyases (EC 4.4) in the metabolic network seed_Seed300852_3 of Thermus thermophilus (strain ATCC 27634 / DSM 579 / HB8)

- S-ribosylhomocysteine lyase (rxn05958): (S)-4,5-dihydroxypentane-2,3-dione + L-homocysteine <=> S-(5-deoxy-D-ribos-5-yl)-L-homocysteine [cytoplasm]. Genes: peg.1863. EC 4.4.1.21
